16bestgem Pythium ultimum: Rubisco shunt
Organism: Globisporangium ultimum
8 reactions and 25 genes.

- 2-phospho-D-glycerate <-> phosphoenolpyruvate + H2O in the cytosol. 2-Phospho-D-glycerate hydro-lyase, encoded by (PYU1_T009438) or (PYU1_T007070) or (PYU1_T014663) or (PYU1_T009195).
- H+ + phosphoenolpyruvate + ADP -> pyruvate + ATP in the cytosol. ATP:pyruvate O2-phosphotransferase, encoded by (PYU1_T001224 and PYU1_T004393) or (PYU1_T000533) or (PYU1_T012732) or (PYU1_T001224) or (PYU1_T004393) or (PYU1_T000468).
- 2-phospho-D-glycerate <-> 3-phospho-D-glycerate in the cytosol. 2-Phospho-D-glycerate 2,3-phosphomutase, encoded by (PYU1_T000531) or (PYU1_T005981) or (PYU1_T004615) or (PYU1_T008589 and PYU1_T008590 and PYU1_T008588 and PYU1_T001051) or (PYU1_T007593) or (PYU1_T012125) or (PYU1_T003315).
- D-sedoheptulose 7-phosphate + D-glyceraldehyde 3-phosphate <-> D-ribose 5-phosphate + D-xylulose 5-phosphate in the cytosol. Sedoheptulose-7-phosphate:D-glyceraldehyde-3-phosphate, encoded by PYU1_T005661.
- D-ribose 5-phosphate <-> D-ribulose 5-phosphate in the cytosol. D-Ribose-5-phosphate ketol-isomerase, encoded by (PYU1_T007486) or (PYU1_T009816) or (PYU1_T010956).
- D-ribulose 5-phosphate <-> D-xylulose 5-phosphate in the cytosol. D-Ribulose-5-phosphate 3-epimerase, encoded by PYU1_T007726.
- D-erythrose 4-phosphate + D-xylulose 5-phosphate <-> β-D-fructofuranose 6-phosphate + D-glyceraldehyde 3-phosphate in the cytosol. D-Fructose 6-phosphate:D-glyceraldehyde-3-phosphate glycolaldehyde transferase, encoded by PYU1_T005661.
- D-sedoheptulose 7-phosphate + D-glyceraldehyde 3-phosphate <-> β-D-fructofuranose 6-phosphate + D-erythrose 4-phosphate in the cytosol. Sedoheptulose-7-phosphate:D-glyceraldehyde-3-phosphate, encoded by PYU1_T005368.